3-deoxy-D-manno-octulosonate biosynthesis in Desulfocicer vacuolatum DSM 3385

Class: Carbohydrate biosynthesis. Proteins placed by automatic annotation (unreviewed entries).

Sub-pathway: 3-deoxy-D-manno-octulosonate from D-ribulose 5-phosphate
Step 2 of 3: 3-deoxy-8-phosphooctulonate synthase (EC 2.5.1.55). Genes: kdsA (SAMN02746065_1128, A0A1W2CG05)
  D-arabinose 5-phosphate + phosphoenolpyruvate + H2O = 3-deoxy-alpha-D-manno-2-octulosonate-8-phosphate + phosphate [RHEA:14053]
